Triacylglycerol biosynthesis in Streptomyces jumonjinensis

Class: Glycerolipid metabolism. Proteins placed by automatic annotation (unreviewed entries).

Member: diacylglycerol O-acyltransferase (EC 2.3.1.20). Genes: FF041_11010 (A0A646KF90)
  an acyl-CoA + a 1,2-diacyl-sn-glycerol = a triacyl-sn-glycerol + CoA [RHEA:10868]
Other members. Genes: FF041_26670 (A0A646KN20)
